Organism: Hymenobacter crusticola. Proteins placed by automatic annotation (unreviewed entries).

Member: 6-carboxytetrahydropterin synthase (EC 4.1.2.50). Genes: BXP70_19900 (A0A243W9H6), BXP70_05450 (A0A243WI12)
  7,8-dihydroneopterin 3'-triphosphate + H2O = 6-carboxy-5,6,7,8-tetrahydropterin + triphosphate + acetaldehyde + 2 H(+) [RHEA:27966]
Member: 7-carboxy-7-deazaguanine synthase (EC 4.3.99.3). Genes: queE (BXP70_07250, A0A243WID9)
  6-carboxy-5,6,7,8-tetrahydropterin + H(+) = 7-carboxy-7-carbaguanine + NH4(+) [RHEA:27974]

Pathway: 7-cyano-7-deazaguanine biosynthesis (purine metabolism) in Hymenobacter crusticola.
